Purine catabolism in Candidatus Soleaferrea massiliensis AP7
Subsystem of AGORA2 Candidatus Soleaferrea massiliensis AP7, a genome-scale metabolic model of Candidatus Soleaferrea massiliensis AP7, version 2.01. It holds 3 reactions and 3 genes.

1. 5aizc decarboxylase, EC 4.1.1.21
   5-amino-1-(5-phospho-D-ribosyl)imidazole-4-carboxylate + H+ => 5-amino-1-(5-phospho-D-ribosyl)imidazole + CO2  (cytosol)
   Genes: (unknown gene and BN348_RS06580) or BN348_RS06580
   MetaNetX MNXR81638

2. 5-Nucleotidase (IMP), EC 3.1.3.5, 3.1.3.99
   H2O + IMP => Inosine + phosphate  (cytosol)
   Genes: BN348_RS05390
   Rhea 27721; KEGG R01126; MetaNetX MNXR102030

3. xanthine phosphoribosyltransferase, EC 2.4.2.22, 2.4.2.8
   5-Phospho-alpha-D-ribose 1-diphosphate + Xanthine => Diphosphate + Xanthosine 5-phosphate  (cytosol)
   Genes: BN348_RS12080
   KEGG R02142; MetaNetX MNXR105243

Genes: BN348_RS06580, BN348_RS05390, BN348_RS12080